Enzyme classification > EC_5 isomerases > EC_5.3 intramolecular oxidoreductase
Coffea canephora, MapMan bin assignment (PLAZA 5.0)

Identifier: 50.5.3
Parent bin: Enzyme classification > EC_5 isomerases

Genes assigned to this bin (4):
Cc10_g02970, Cc06_g13640, Cc02_g16540, Cc02_g16530
